UDP-N-acetyl-alpha-D-glucosamine biosynthesis in Pseudoalteromonas piscicida

Class: Nucleotide-sugar biosynthesis. Proteins placed by automatic annotation (unreviewed entries).

Sub-pathway: UDP-N-acetyl-alpha-D-glucosamine from N-acetyl-alpha-D-glucosamine 1-phosphate
Step 1 of 1: UDP-N-acetylglucosamine diphosphorylase (EC 2.7.7.23); glucosamine-1-phosphate N-acetyltransferase (EC 2.3.1.157). Genes: glmU (CEX98_18430, A0A2A5JLG1)
  N-acetyl-alpha-D-glucosamine 1-phosphate + UTP + H(+) = UDP-N-acetyl-alpha-D-glucosamine + diphosphate [RHEA:13509]
  alpha-D-glucosamine 1-phosphate + acetyl-CoA = N-acetyl-alpha-D-glucosamine 1-phosphate + CoA + H(+) [RHEA:13725]
